Pathway: Glycine, serine and threonine metabolism - Kothea flammea SH139
KEGG pathway kfm00260
Organism: Kothea flammea SH139
Projected from a reference pathway through KEGG orthologs, so not all of it need apply to this organism.
Only part of this genome's gene assignments is listed here.
Class: Metabolism > Amino acid metabolism

[Glycine cleavage system (module M00621, partly present)]
1) Glycine + Lipoylprotein => [Protein]-S8-aminomethyldihydrolipoyllysine + CO2. Reaction R03425.
2) [Protein]-S8-aminomethyldihydrolipoyllysine + Tetrahydrofolate <=> Dihydrolipoylprotein + 5,10-Methylenetetrahydrofolate + Ammonia (R04125, EC 2.1.2.10). Catalysed by glycine cleavage system T protein (aminomethyltransferase): gcvT (SH139x_000617).
3) Dihydrolipoylprotein => Lipoylprotein. Dihydrolipoylprotein + NAD+ <=> Lipoylprotein + NADH + H+ (R03815, EC 1.8.1.4). Catalysed by dihydrolipoyl dehydrogenase: lpdA (SH139x_002904).
4) From the substrate of step 2: Glycine + Tetrahydrofolate => Ammonia + 5,10-Methylenetetrahydrofolate. Glycine + Tetrahydrofolate + NAD+ <=> 5,10-Methylenetetrahydrofolate + Ammonia + CO2 + NADH + H+ (R01221, EC 1.4.1.27). Catalysed by dihydrolipoyl dehydrogenase: lpdA; glycine cleavage system T protein (aminomethyltransferase): gcvT.
